A KEGG organism pathway
Organism: Apis laboriosa (Himalayan honeybee) (Eukaryotes > Animals > Insects > Hymenoptera)
Derived from the reference map by orthology, which does not show that the pathway is active here.

Reactions:
- cis-4-Hydroxy-D-proline => 1-Pyrroline-4-hydroxy-2-carboxylate. cis-4-Hydroxy-D-proline + Oxygen <=> 1-Pyrroline-4-hydroxy-2-carboxylate + Hydrogen peroxide (R04221, EC 1.4.3.3). Catalysed by D-amino-acid oxidase: Daao2 (122718742).
- D-Ornithine => 5-Amino-2-oxopentanoic acid. D-Ornithine + H2O + Oxygen <=> 5-Amino-2-oxopentanoic acid + Ammonia + Hydrogen peroxide (R02457, EC 1.4.3.3). Catalysed by D-amino-acid oxidase: Daao2.
- D-Arginine => 5-Guanidino-2-oxopentanoate. D-Arginine + H2O + Oxygen <=> 5-Guanidino-2-oxopentanoate + Ammonia + Hydrogen peroxide (R02923, EC 1.4.3.3). Catalysed by D-amino-acid oxidase: Daao2.
- D-Aspartate => Oxaloacetate. D-Aspartate + H2O + Oxygen <=> Oxaloacetate + Ammonia + Hydrogen peroxide (R00359, EC 1.4.3.1). Catalysed by D-aspartate oxidase: Daao1 (122715344).
- D-Glutamine => D-Glutamate. D-Glutamine + H2O <=> D-Glutamate + Ammonia (R01579, EC 3.5.1.2). Catalysed by glutaminase: GLS (122713512).
- D-Proline => 1-Pyrroline-2-carboxylate. D-Proline + Oxygen <=> 1-Pyrroline-2-carboxylate + Hydrogen peroxide (R02894, EC 1.4.3.3). Catalysed by D-amino-acid oxidase: Daao2.

Name of this pathway: D-Amino acid metabolism - Apis laboriosa (Himalayan honeybee)
KEGG pathway alab00470
Class: Metabolism > Metabolism of other amino acids
